# Protein kinase C zeta type (Protein kinase C beta type, PRKCB, UniProt A5D7N0)

Organism: Bos taurus
EC: 2.7.11.13

## Reactions catalysed
Ribosomal protein S6 kinase alpha-1 => Ribosomal protein S6 kinase alpha-1 + Phosphate

## Reactions it takes part in
Cell division control protein 42 homolog with GTP + Partitioning defective 6 homolog alpha + Protein kinase C zeta type => Cell division control protein 42 homolog with GTP + Partitioning defective 6 homolog alpha + Protein kinase C zeta type

## Function
Calcium-activated, phospholipid- and diacylglycerol (DAG)-dependent serine/threonine-protein kinase involved in various cellular processes such as regulation of the B-cell receptor (BCR) signalosome, oxidative stress-induced apoptosis, androgen receptor-dependent transcription regulation, insulin signaling and endothelial cells proliferation. Plays a key role in B-cell activation by regulating BCR-induced NF-kappa-B activation. Mediates the activation of the canonical NF-kappa-B pathway (NFKB1) by direct phosphorylation of CARD11/CARMA1 at 'Ser-559', 'Ser-644' and 'Ser-652'. Phosphorylation induces CARD11/CARMA1 association with lipid rafts and recruitment of the BCL10-MALT1 complex as well as MAP3K7/TAK1, which then activates IKK complex, resulting in nuclear translocation and activation of NFKB1. Plays a direct role in the negative feedback regulation of the BCR signaling, by down-modulating BTK function via direct phosphorylation of BTK at 'Ser-180', which results in the alteration of BTK plasma membrane localization and in turn inhibition of BTK activity. Involved in apoptosis following oxidative damage: in case of oxidative conditions, specifically phosphorylates 'Ser-36' of isoform p66Shc of SHC1, leading to mitochondrial accumulation of p66Shc, where p66Shc acts as a reactive oxygen species producer. Acts as a coactivator of androgen receptor (ANDR)-dependent transcription, by being recruited to ANDR target genes and specifically mediating phosphorylation of 'Thr-6' of histone H3 (H3T6ph), a specific tag for epigenetic transcriptional activation that prevents demethylation of histone H3 'Lys-4' (H3K4me) by LSD1/KDM1A. In insulin signaling, may function downstream of IRS1 in muscle cells and mediate insulin-dependent DNA synthesis through the RAF1-MAPK/ERK signaling cascade. May participate in the regulation of glucose transport in adipocytes by negatively modulating the insulin-stimulated translocation of the glucose transporter SLC2A4/GLUT4. Under high glucose in pancreatic beta-cells, is probably involved in the inhibition of the insulin gene transcription, via regulation of MYC expression. In endothelial cells, activation of PRKCB induces increased phosphorylation of RB1, increased VEGFA-induced cell proliferation, and inhibits PI3K/AKT-dependent nitric oxide synthase (NOS3/eNOS) regulation by insulin, which causes endothelial dysfunction. Also involved in triglyceride homeostasis. Phosphorylates ATF2 which promotes cooperation between ATF2 and JUN, activating transcription (By similarity).